A KEGG organism pathway
Organism: Polaribacter sejongensis (Prokaryotes > Bacteria > Bacteroidota > Polaribacter)
Genes are placed on KEGG's reference pathway by orthology. The organism may not use every step.

## Genes
* NQP51_03270: serine acetyltransferase [K00640; EC 2.3.1.30]
* NQP51_08780: serine O-acetyltransferase [K00640; EC 2.3.1.30]

The pathway described above: Exopolysaccharide biosynthesis - Polaribacter sejongensis
KEGG pathway pun00543
Class: Metabolism > Glycan biosynthesis and metabolism

Extracellular polysaccharides or exopolysaccharides (EPS) are diverse macromolecules synthesized by microorganisms and secreted into the surrounding environment. Major parts of biofilms for bacterial communities are formed by exopolysaccharides, such as colonic acid, alginate, Psl polysaccharide, poly-N-acetyl-glucosamine and vibrio polysaccharide. Other examples of EPSs include amylovoran and stewartan in plant-pathogenic bacteria, as well as industrially used xanthan.
